# Starch and sucrose metabolism - Nocardia yunnanensis
KEGG pathway nyu00500
Organism: Nocardia yunnanensis (Prokaryotes > Bacteria > Actinomycetota > Nocardia)
Derived from the reference map by orthology, which does not show that the pathway is active here.
Class: Metabolism > Carbohydrate metabolism

[Glycogen biosynthesis, glucose-1P => glycogen/starch (module M00854, complete in this genome)]
1. D-Glucose 1-phosphate => UDP-glucose. UTP + D-Glucose 1-phosphate <=> Diphosphate + UDP-glucose (R00289, EC 2.7.7.9). Catalysed by UTP--glucose-1-phosphate uridylyltransferase: D7D52_02925, D7D52_19105.
2. UDP-glucose => Amylose. UDP-glucose + Amylose <=> UDP + Amylose (R00292, EC 2.4.1.11). Catalysed by glycogen synthase: D7D52_09030.
3. From the substrate of step 1: D-Glucose 1-phosphate => ADP-glucose. ATP + D-Glucose 1-phosphate <=> Diphosphate + ADP-glucose (R00948, EC 2.7.7.27). Catalysed by glucose-1-phosphate adenylyltransferase: glgC (D7D52_01245).
4. ADP-glucose => Amylose. Reaction R02421. No gene is listed for this step.
5. Amylose <=> Starch (R02110, EC 2.4.1.18). Catalysed by 1,4-alpha-glucan branching enzyme: glgB (D7D52_11240); 1,4-alpha-glucan branching enzyme: D7D52_09025.

[Trehalose biosynthesis, D-glucose-1P => trehalose (module M00565, partly present)]
1. D-Glucose 1-phosphate => ADP-glucose. Reaction R00948 (glgC), as in step 3 of module M00854.
2. ADP-glucose => Amylose. Reaction R02421. No gene is listed for this step.
3. Amylose => Starch. Reaction R02110 (glgB, D7D52_09025), as in step 5 of module M00854.
4. Starch => Maltodextrin. Starch + n H2O <=> (n+1) Maltodextrin (R11261, EC 3.2.1.68). Catalysed by isoamylase: glgX (D7D52_19265).
5. Maltodextrin <=> 1-alpha-D-[(1->4)-alpha-D-Glucosyl](n-1)-alpha-D-glucopyranoside (R01824, EC 5.4.99.15). Catalysed by (1->4)-alpha-D-glucan 1-alpha-D-glucosylmutase: treY (D7D52_19260).
6. 1-alpha-D-[(1->4)-alpha-D-Glucosyl](n-1)-alpha-D-glucopyranoside => alpha,alpha-Trehalose. Reaction R11256. No gene is listed for this step.

[Glycogen degradation, glycogen => glucose-6P (module M00855, partly present)]
1. Starch => D-Glucose 1-phosphate. Starch + Orthophosphate <=> Amylose + D-Glucose 1-phosphate (R02111, EC 2.4.1.1). Catalysed by glycogen phosphorylase: D7D52_11225.
2. D-Glucose 1-phosphate <=> D-Glucose 6-phosphate (R08639, EC 5.4.2.2). Catalysed by phosphoglucomutase: D7D52_32735.

[Further reactions]
- D-Glucose 1-phosphate => CDP-glucose. CTP + D-Glucose 1-phosphate <=> Diphosphate + CDP-glucose (R00956, EC 2.7.7.33). Catalysed by glucose-1-phosphate cytidylyltransferase: D7D52_07670.
- D-Glucose => D-Glucose 6-phosphate. ATP + D-Glucose <=> ADP + D-Glucose 6-phosphate (R00299, EC 2.7.1.2). Catalysed by glucokinase: D7D52_06235, D7D52_10450, D7D52_18870.
- alpha,alpha-Trehalose => D-Glucose. alpha,alpha-Trehalose + H2O <=> 2 D-Glucose (R00010, EC 3.2.1.28). Catalysed by alpha,alpha-trehalase: D7D52_09325.
- D-Glucose 6-phosphate <=> D-Fructose 6-phosphate (R00771, EC 5.3.1.9). Catalysed by glucose-6-phosphate isomerase: D7D52_03125.
- UDP-glucose + D-Glucose 6-phosphate => alpha,alpha'-Trehalose 6-phosphate. UDP-glucose + alpha-D-Glucose 6-phosphate <=> UDP + alpha,alpha'-Trehalose 6-phosphate (R02737, EC 2.4.1.15). Catalysed by trehalose 6-phosphate synthase: D7D52_04820.
- alpha,alpha-Trehalose => alpha,alpha'-Trehalose 6-phosphate. alpha,alpha-Trehalose + Protein N(pi)-phospho-L-histidine <=> alpha,alpha'-Trehalose 6-phosphate + Protein histidine (R02780, EC 2.7.1.201). Catalysed by sugar PTS system EIIA component: D7D52_12335.
- D-Glucose 1-phosphate + ADP-glucose => alpha-Maltose 1-phosphate. ADP-glucose + D-Glucose 1-phosphate <=> ADP + alpha-Maltose 1-phosphate (R11530, EC 2.4.1.342). Catalysed by alpha-maltose-1-phosphate synthase: glgA (D7D52_01240).
- alpha-Maltose 1-phosphate => Amylose. alpha-Maltose 1-phosphate + Amylose(n) <=> Orthophosphate + Amylose(n+2) (R09994, EC 2.4.99.16). Catalysed by starch synthase (maltosyl-transferring): D7D52_11235.
- Cellobiose => D-Glucose. Cellobiose + H2O <=> 2 D-Glucose (R00306, EC 3.2.1.21). Catalysed by beta-glucosidase: D7D52_21100; beta-glucosidase: D7D52_10610, D7D52_10690, D7D52_17370, D7D52_17380, D7D52_20665.
- Cellodextrin => Cellobiose + D-Glucose. Cellodextrin + (n-2) H2O <=> (n-2) D-Glucose + Cellobiose (R02887, EC 3.2.1.21). Catalysed by beta-glucosidase: D7D52_21100; beta-glucosidase: D7D52_10610, D7D52_10690, D7D52_17370, D7D52_17380, D7D52_20665.
- Maltose => D-Glucose. Maltose + H2O <=> 2 D-Glucose (R00028, EC 3.2.1.20). Catalysed by alpha-glucosidase: D7D52_26735.
- Maltose => Maltose 6'-phosphate. Protein N(pi)-phospho-L-histidine + Maltose <=> Protein histidine + Maltose 6'-phosphate (R04111, EC 2.7.1.208). Catalysed by sugar PTS system EIIA component: D7D52_12335.
- Sucrose => D-Glucose + D-Fructose. Sucrose + H2O <=> D-Fructose + D-Glucose (R00801, EC 3.2.1.20). Catalysed by alpha-glucosidase: D7D52_26735.
- beta-D-Glucoside => D-Glucose. beta-D-Glucoside + H2O <=> D-Glucose + ROH (R03527, EC 3.2.1.21). Catalysed by beta-glucosidase: D7D52_21100; beta-glucosidase: D7D52_10610, D7D52_10690, D7D52_17370, D7D52_17380, D7D52_20665.

[Modules complete in this genome]
- Glycogen biosynthesis, glucose-1P => glycogen/starch (M00854)
